Organism: Sphingomonas aracearum. Proteins placed by automatic annotation (unreviewed entries).

Sub-pathway: acetyl-CoA from acetate
Step 1 of 2: acetate kinase (EC 2.7.2.1). Genes: ackA (DVW87_10285, A0A369VWR4)
  acetate + ATP = acetyl phosphate + ADP [RHEA:11352]

Pathway: acetyl-CoA biosynthesis (metabolic intermediate biosynthesis) in Sphingomonas aracearum.
